Carbohydrate-active enzymes of one genome, by CAZy family (locus or protein name [GenBank protein]).
Glycoside Hydrolases (GH) in 37 proteins; GlycosylTransferases (GT) in 43 proteins; Polysaccharide Lyases (PL) in 5 proteins; Carbohydrate Esterases (CE) in 4 proteins; Carbohydrate-Binding Modules (CBM) in 8 proteins

GH3
  PSH65_10650 (NagZ) [WLI15562.1]
  PSH65_25300 (BglX) [WLI11431.1]
  PSH65_24520 (BglX) [WLI11285.1]
GH8
  PSH65_16815 (BcsZ) [WLI09950.1]
GH13
  PSH65_06190 (TreC) [WLI13729.1]
  PSH65_17260 [WLI10033.1]
  PSH65_17300 (TreS) [WLI10041.1]
  PSH65_17305 [WLI10042.1]
GH16
  PSH65_15025 [WLI15340.1]
GH17
  PSH65_23140 [WLI11032.1]
GH17+GT2
  PSH65_26205 [WLI11600.1]
GH19
  PSH65_09635 [WLI14356.1]
  PSH65_25890 [WLI11540.1]
  PSH65_00775 [WLI12745.1]
GH23
  PSH65_08740 [WLI14196.1]
  PSH65_05905 (MltF) [WLI13673.1]
  PSH65_10585 [WLI14533.1]
  PSH65_20825 [WLI10680.1]
GH23+CBM50+CBM50
  PSH65_17835 [WLI10141.1]
GH28
  PSH65_14610 [WLI15265.1]
GH32
  PSH65_14835 [WLI15308.1]
GH50
  PSH65_25610 [WLI11488.1]
GH73
  PSH65_23610 (FlgJ) [WLI11121.1]
GH77
  PSH65_17255 (MalQ) [WLI10032.1]
GH102
  PSH65_02260 [WLI13023.1]
GH103
  PSH65_03805 (MltB) [WLI13301.1]
  PSH65_03840 [WLI13307.1]
GH176
  PSH65_19090 (fragment) [WLI10370.1]
GH186
  PSH65_29840 [WLI12262.1]
  PSH65_26445 [WLI11644.1]
GHnc
  PSH65_13990 [WLI15156.1]
  PSH65_08140 (MltG) [WLI14085.1]
  PSH65_03810 [WLI13302.1]
GT2
  PSH65_08570 [WLI14164.1]
  PSH65_29325 [WLI12168.1]
  PSH65_29550 [WLI12206.1]
  PSH65_15040 [WLI15343.1]
  PSH65_12015 [WLI14793.1]
  PSH65_06345 [WLI13759.1]
  PSH65_08630 [WLI14176.1]
  PSH65_26850 (Alg8) [WLI15661.1]
  PSH65_30775 (PgaC) [WLI12436.1]
  PSH65_29835 (MdoH) [WLI12261.1]
  PSH65_23555 [WLI11110.1]
  PSH65_15930 (ArnC) [WLI09793.1]
  PSH65_19645 [WLI10474.1]
  PSH65_16805 (BcsA) [WLI09949.1]
GT2+GT2
  PSH65_23595 [WLI11118.1]
GT4
  PSH65_27250 [WLI11788.1]
  PSH65_15055 [WLI15346.1]
  PSH65_15050 [WLI15345.1]
  PSH65_29360 [WLI12173.1]
  PSH65_08595 [WLI14169.1]
  PSH65_19865 [WLI10516.1]
  PSH65_19635 [WLI10472.1]
  PSH65_19095 (fragment) [WLI10371.1]
GT5
  PSH65_17245 (GlgA) [WLI10030.1]
GT9
  PSH65_29370 (WaaF) [WLI12175.1]
  PSH65_29365 (WaaC) [WLI12174.1]
GT19
  PSH65_26095 (LpxB) [WLI11578.1]
GT26
  PSH65_15060 [WLI15347.1]
GT28
  PSH65_05635 (MurG) [WLI13620.1]
GT30
  PSH65_29255 (WaaA) [WLI12155.1]
GT35
  PSH65_29975 [WLI12286.1]
GT51
  PSH65_29695 [WLI12234.1]
  PSH65_01955 (MtgA) [WLI12962.1]
GT83
  PSH65_15915 (ArnT) [WLI09791.1]
GT104
  PSH65_08840 (EarP) [WLI14215.1]
GT119
  PSH65_05630 (FtsW) [WLI13619.1]
  PSH65_03800 (RodA) [WLI15512.1]
GT121
  PSH65_19640 [WLI10473.1]
GTnc
  PSH65_29310 [WLI12165.1]
  PSH65_16920 [WLI09971.1]
  PSH65_23535 (PseG) [WLI11107.1]
  PSH65_19870 [WLI10517.1]
PL1
  PSH65_14545 [WLI15254.1]
PL5
  PSH65_26880 [WLI11720.1]
PL7
  PSH65_13155 [WLI15006.1]
  PSH65_02335 [WLI13036.1]
  PSH65_20735 [WLI10672.1]
CE4
  PSH65_09405 (PuuE) [WLI14313.1]
CE4+GH153
  PSH65_30780 (PgaB) [WLI12437.1]
CE9
  PSH65_05940 (NagA) [WLI13680.1]
CE11
  PSH65_05665 (LpxC) [WLI13626.1]
CBM48+GH13
  PSH65_17250 (TreZ) [WLI10031.1]
  PSH65_17295 (GlgB) [WLI10040.1]
  PSH65_17270 (GlgX) [WLI10035.1]
CBM50
  PSH65_00095 [WLI12620.1]
  PSH65_30340 (LysM) [WLI12355.1]
  PSH65_26010 [WLI11562.1]
  PSH65_29100 [WLI12126.1]

The entry described above is Pseudomonas sp. FP603.